Organism: Oryza sativa Japonica Group
Source: MapMan bin assignment (MapMan store resource 541)

Genes assigned to this bin (6):
LOC_Os01g57964 LOC_Os04g16760 LOC_Os05g01675 LOC_Os10g21250 LOC_Os10g38229 p0c355|psaa_orysj

MapMan bin: Photosynthesis > photophosphorylation > photosystem I > PS-I complex > apoprotein component PsaA
Identifier: 1.1.4.2.1
Parent bin: Photosynthesis > photophosphorylation > photosystem I > PS-I complex
